Oryza sativa japonica Nipponbare: enzymatic reactions outside pathways, EC 3.6 (part 8 of 12)

Source: RiceCyc

Reactions (part 8 of 12):
   (continued) putative, expressed, encoded by LOC_Os06g06470.1 (LOC_OS06G06470.1)
   enzyme: 60S ribosomal protein L39, putative, expressed, encoded by LOC_Os06g08320.1 (LOC_OS06G08320.1), LOC_Os02g55370.1 (LOC_OS02G55370.1), LOC_Os02g55390.1 (LOC_OS02G55390.1)
   enzyme: dehydration-responsive element binding protein 3, putative, encoded by LOC_Os06g09717.1 (LOC_OS06G09717.1)
   enzyme: dehydration-responsive element binding protein 3, putative, expressed, encoded by LOC_Os06g09790.1 (LOC_OS06G09790.1)
   enzyme: transcription elongation factor SPT5 homolog 1, putative, expressed, encoded by LOC_Os06g10620.1 (LOC_OS06G10620.1), LOC_Os02g53230.1 (LOC_OS02G53230.1)
   enzyme: AP2 domain containing protein, expressed, encoded by LOC_Os06g11940.1 (LOC_OS06G11940.1)
   enzyme: rac-like GTP-binding protein 4, putative, expressed, encoded by LOC_Os06g12790.1 (LOC_OS06G12790.1)
   enzyme: dynamin-2A, putative, expressed, encoded by LOC_Os06g13820.1 (LOC_OS06G13820.1)
   enzyme: 50S ribosomal protein L31, putative, expressed, encoded by LOC_Os01g44210.1 (LOC_OS01G44210.1)
   enzyme: h/ACA ribonucleoprotein complex subunit 2, putative, expressed, encoded by LOC_Os06g16290.1 (LOC_OS06G16290.1), LOC_Os02g49610.1 (LOC_OS02G49610.1)
   enzyme: response to auxin stimulus, encoded by LOC_Os06g24850.1 (LOC_OS06G24850.1), LOC_Os05g09480.1 (LOC_OS05G09480.1), LOC_Os01g09450.1 (LOC_OS01G09450.1), LOC_Os12g40890.1 (LOC_OS12G40890.1), LOC_Os12g40900.1 (LOC_OS12G40900.1), LOC_Os01g18360.1 (LOC_OS01G18360.1), LOC_Os11g11410.1 (LOC_OS11G11410.1), LOC_Os11g11420.1 (LOC_OS11G11420.1), LOC_Os11g11430.1 (LOC_OS11G11430.1)
   enzyme: carbonate dehydratase, encoded by LOC_Os01g45274.1 (LOC_OS01G45274.1)
   enzyme: unnamed (annotated "PROTEIN-KINASE-RXN"), encoded by LOC_Os06g35200.1 (LOC_OS06G35200.1), LOC_Os05g36050.1 (LOC_OS05G36050.1), LOC_Os02g07810.1 (LOC_OS02G07810.1), LOC_Os12g44330.1 (LOC_OS12G44330.1)
   enzyme: 50S ribosomal protein L1, putative, expressed, encoded by LOC_Os06g35470.1 (LOC_OS06G35470.1), LOC_Os05g32220.1 (LOC_OS05G32220.1)
   enzyme: 60S ribosomal protein L11, putative, expressed, encoded by LOC_Os06g35730.1 (LOC_OS06G35730.1), LOC_Os05g11710.1 (LOC_OS05G11710.1), LOC_Os01g10820.1 (LOC_OS01G10820.1)
   enzyme: ras-related protein RIC2, putative, expressed, encoded by LOC_Os06g35814.1 (LOC_OS06G35814.1), LOC_Os06g50060.1 (LOC_OS06G50060.1), LOC_Os05g44070.1 (LOC_OS05G44070.1), LOC_Os01g54590.1 (LOC_OS01G54590.1)
   enzyme: 40S ribosomal protein S24, putative, expressed, encoded by LOC_Os06g36160.1 (LOC_OS06G36160.1), LOC_Os01g52490.1 (LOC_OS01G52490.1), LOC_Os02g13530.1 (LOC_OS02G13530.1)
   enzyme: U5 small nuclear ribonucleoprotein component, putative, expressed, encoded by LOC_Os06g40600.1 (LOC_OS06G40600.1)
   enzyme: 50S ribosomal protein L35, chloroplast precursor, putative, expressed, encoded by LOC_Os06g43900.1 (LOC_OS06G43900.1)
   enzyme: ubiquitin carboxyl-terminal hydrolase family protein, expressed, encoded by LOC_Os06g44380.1 (LOC_OS06G44380.1)
   enzyme: tubulin beta-3 chain, putative, expressed, encoded by LOC_Os06g46000.1 (LOC_OS06G46000.1)
   enzyme: 50S ribosomal protein L24, chloroplast precursor, putative, expressed, encoded by LOC_Os06g46930.1 (LOC_OS06G46930.1)
   enzyme: ras-related protein RHN1, putative, expressed, encoded by LOC_Os06g47260.1 (LOC_OS06G47260.1), LOC_Os03g46390.1 (LOC_OS03G46390.1), LOC_Os12g43550.1 (LOC_OS12G43550.1)
   enzyme: EH-domain-containing protein 1, putative, expressed, encoded by LOC_Os06g47330.1 (LOC_OS06G47330.1), LOC_Os04g57350.1 (LOC_OS04G57350.1), LOC_Os02g06340.1 (LOC_OS02G06340.1)
   enzyme: NB-ARC domain containing protein, expressed, encoded by LOC_Os06g48990.1 (LOC_OS06G48990.1)
   enzyme: lipid binding protein, putative, expressed, encoded by LOC_Os06g49770.1 (LOC_OS06G49770.1)
   enzyme: transposon protein, putative, Pong sub-class, encoded by LOC_Os06g50290.1 (LOC_OS06G50290.1), LOC_Os11g31020.1 (LOC_OS11G31020.1)
   enzyme: ribosomal protein L29 containing protein, encoded by LOC_Os06g51530.1 (LOC_OS06G51530.1)
   enzyme: 50S ribosomal protein L28, chloroplast precursor, putative, expressed, encoded by LOC_Os05g01110.1 (LOC_OS05G01110.1)
   enzyme: 50S ribosomal protein L12-1, chloroplast precursor, putative, expressed, encoded by LOC_Os01g47330.1 (LOC_OS01G47330.1), LOC_Os05g49320.1 (LOC_OS05G49320.1)
   enzyme: eukaryotic translation initiation factor 3 subunit 5, putative, expressed, encoded by LOC_Os05g01450.1 (LOC_OS05G01450.1)
   enzyme: ras-related protein Rab11C, putative, expressed, encoded by LOC_Os05g01480.1 (LOC_OS05G01480.1), LOC_Os01g62950.1 (LOC_OS01G62950.1)
   enzyme: GTP-binding protein YPTM1, putative, expressed, encoded by LOC_Os05g01490.1 (LOC_OS05G01490.1)
   enzyme: metallothionein-like protein type 2, putative, expressed, encoded by LOC_Os05g02070.1 (LOC_OS05G02070.1)
   enzyme: transferase, transferring glycosyl groups, encoded by LOC_Os05g03174.1 (LOC_OS05G03174.1), LOC_Os04g01280.1 (LOC_OS04G01280.1), LOC_Os03g17850.1 (LOC_OS03G17850.1), LOC_Os03g60700.1 (LOC_OS03G60700.1), LOC_Os02g28830.1 (LOC_OS02G28830.1), LOC_Os01g68680.1 (LOC_OS01G68680.1), LOC_Os10g13810.1 (LOC_OS10G13810.1)
   enzyme: 60S ribosomal protein L18a, putative, expressed, encoded by LOC_Os01g47660.1 (LOC_OS01G47660.1), LOC_Os05g49030.1 (LOC_OS05G49030.1), LOC_Os01g54870.1 (LOC_OS01G54870.1)
   enzyme: nucleolar protein with MIF4G domain 1, putative, expressed, encoded by LOC_Os05g05450.1 (LOC_OS05G05450.1)
   enzyme: PWWP domain containing protein, expressed, encoded by LOC_Os05g05660.1 (LOC_OS05G05660.1)
   enzyme: histidine-tRNA ligase, encoded by LOC_Os05g05840.1 (LOC_OS05G05840.1), LOC_Os02g51830.1 (LOC_OS02G51830.1)
   enzyme: tubulin gamma-2 chain, putative, expressed, encoded by LOC_Os05g06450.1 (LOC_OS05G06450.1)
   enzyme: 40S ribosomal protein S27a, putative, expressed, encoded by LOC_Os05g06770.1 (LOC_OS05G06770.1), LOC_Os01g22490.1 (LOC_OS01G22490.1)
   enzyme: arginine-tRNA ligase, encoded by LOC_Os05g07030.1 (LOC_OS05G07030.1), LOC_Os01g06510.1 (LOC_OS01G06510.1)
   enzyme: 60S ribosomal protein L10-3, putative, expressed, encoded by LOC_Os05g07700.1 (LOC_OS05G07700.1)
   enzyme: MAR binding filament-like protein 1, putative, expressed, encoded by LOC_Os05g08790.1 (LOC_OS05G08790.1)
   enzyme: glutamine-tRNA ligase, encoded by LOC_Os05g08990.1 (LOC_OS05G08990.1), LOC_Os01g09000.1 (LOC_OS01G09000.1)
   enzyme: PSRP4, putative, expressed, encoded by LOC_Os05g09400.1 (LOC_OS05G09400.1)
   enzyme: PAP associated domain-containing protein 5, putative, expressed, encoded by LOC_Os01g48210.1 (LOC_OS01G48210.1)
   enzyme: mannosyl-oligosaccharide 1,2-alpha-mannosidase, encoded by LOC_Os05g11850.1 (LOC_OS05G11850.1), LOC_Os04g51690.1 (LOC_OS04G51690.1), LOC_Os01g56670.1 (LOC_OS01G56670.1), LOC_Os02g50780.1 (LOC_OS02G50780.1)
   enzyme: galactosylgalactosylxylosylprotein 3-beta-glucuronosyltransferase 1, putative, expressed, encoded by LOC_Os01g48440.1 (LOC_OS01G48440.1), LOC_Os05g48600.1 (LOC_OS05G48600.1)
   enzyme: early nodulin 75 protein, putative, expressed, encoded by LOC_Os05g13940.1 (LOC_OS05G13940.1)
   enzyme: OsIAA5 - Auxin-responsive Aux/IAA gene family member, expressed, encoded by LOC_Os01g48444.1 (LOC_OS01G48444.1)
   enzyme: 50S ribosomal protein L13, putative, expressed, encoded by LOC_Os05g15370.1 (LOC_OS05G15370.1)
   enzyme: blight resistance protein T118, putative, encoded by LOC_Os05g16200.1 (LOC_OS05G16200.1)
   enzyme: ribosomal protein rpS20, putative, expressed, encoded by LOC_Os01g48690.1 (LOC_OS01G48690.1)
   enzyme: 60S ribosomal protein L37a, putative, expressed, encoded by LOC_Os01g48770.1 (LOC_OS01G48770.1), LOC_Os05g48320.1 (LOC_OS05G48320.1)
   enzyme: 60S ribosomal protein L15, putative, expressed, encoded by LOC_Os05g19370.1 (LOC_OS05G19370.1), LOC_Os03g40180.1 (LOC_OS03G40180.1)
   enzyme: peptide chain release factor 1, putative, expressed, encoded by LOC_Os05g19630.1 (LOC_OS05G19630.1), LOC_Os11g43600.1 (LOC_OS11G43600.1)
   enzyme: ras-related protein RGP2, putative, expressed, encoded by LOC_Os05g20050.1 (LOC_OS05G20050.1)
   enzyme: N-acetylglucosaminyl transferase component, putative, expressed, encoded by LOC_Os05g22370.1 (LOC_OS05G22370.1)
   enzyme: zinc finger A20 domain-containing protein 2, putative, expressed, encoded by LOC_Os05g23470.1 (LOC_OS05G23470.1), LOC_Os03g57920.1 (LOC_OS03G57920.1)
   enzyme: gibberellic acid mediated signaling, G-alpha-dependent, encoded by LOC_Os05g26890.1 (LOC_OS05G26890.1)
   enzyme: ras-related protein Rab-21, putative, expressed, encoded by LOC_Os05g27530.1 (LOC_OS05G27530.1)
   enzyme: 40S ribosomal protein S7, putative, expressed, encoded by LOC_Os05g27940.1 (LOC_OS05G27940.1), LOC_Os03g18570.1 (LOC_OS03G18570.1), LOC_Os03g18580.1 (LOC_OS03G18580.1)
   enzyme: phosphoribosylglycinamide formyltransferase, encoded by LOC_Os01g49330.1 (LOC_OS01G49330.1)
   enzyme: minor ampullate silk protein MiSp1, putative, encoded by LOC_Os05g28450.1 (LOC_OS05G28450.1)
   enzyme: 60S ribosomal protein L29, putative, expressed, encoded by LOC_Os05g28750.1 (LOC_OS05G28750.1), LOC_Os01g19840.1 (LOC_OS01G19840.1)
   enzyme: peptide chain release factor 2, putative, expressed, encoded by LOC_Os05g31160.1 (LOC_OS05G31160.1), LOC_Os03g19300.1 (LOC_OS03G19300.1)
   enzyme: thiamin-phosphate diphosphorylase, encoded by LOC_Os05g32390.1 (LOC_OS05G32390.1)
   enzyme: peptidyl-tRNA hydrolase, putative, expressed, encoded by LOC_Os01g49900.1 (LOC_OS01G49900.1), LOC_Os05g47630.1 (LOC_OS05G47630.1)
   enzyme: tubulin beta-6 chain, putative, expressed, encoded by LOC_Os05g34170.1 (LOC_OS05G34170.1)
   enzyme: cell division protein ftsZ, putative, expressed, encoded by LOC_Os05g37160.1 (LOC_OS05G37160.1), LOC_Os03g44420.1 (LOC_OS03G44420.1)
   enzyme: 60S acidic ribosomal protein P2B, putative, expressed, encoded by LOC_Os05g37330.1 (LOC_OS05G37330.1)
   enzyme: 50S ribosomal protein L33, putative, expressed, encoded by LOC_Os05g37884.1 (LOC_OS05G37884.1)
   enzyme: 60S ribosomal protein L36-2, putative, expressed, encoded by LOC_Os05g38520.1 (LOC_OS05G38520.1), LOC_Os01g62350.1 (LOC_OS01G62350.1)
   enzyme: 50S ribosomal protein L17, putative, expressed, encoded by LOC_Os05g38580.1 (LOC_OS05G38580.1), LOC_Os03g60100.1 (LOC_OS03G60100.1), LOC_Os01g62210.1 (LOC_OS01G62210.1)
   enzyme: zinc-finger protein 1, putative, encoded by LOC_Os05g38600.1 (LOC_OS05G38600.1)
   enzyme: carboxylic ester hydrolase, encoded by LOC_Os05g39220.1 (LOC_OS05G39220.1)
   enzyme: 40S ribosomal protein S26, putative, expressed, encoded by LOC_Os05g39960.1 (LOC_OS05G39960.1), LOC_Os01g60790.1 (LOC_OS01G60790.1)
   enzyme: 60S ribosomal protein L30, putative, expressed, encoded by LOC_Os05g41110.1 (LOC_OS05G41110.1), LOC_Os01g59730.1 (LOC_OS01G59730.1), LOC_Os01g16890.1 (LOC_OS01G16890.1)
   enzyme: import inner membrane translocase subunit TIM50, mitochondrial precursor, putative, expressed, encoded by LOC_Os05g43770.1 (LOC_OS05G43770.1)
   enzyme: rac-like GTP-binding protein 2, putative, expressed, encoded by LOC_Os05g43820.1 (LOC_OS05G43820.1), LOC_Os01g12900.1 (LOC_OS01G12900.1)
   enzyme: ras-related protein Rab7, putative, expressed, encoded by LOC_Os05g44050.1 (LOC_OS05G44050.1), LOC_Os05g46000.1 (LOC_OS05G46000.1), LOC_Os01g51700.1 (LOC_OS01G51700.1), LOC_Os01g12730.1 (LOC_OS01G12730.1)
   enzyme: 50S ribosomal protein L20, putative, expressed, encoded by LOC_Os05g45220.1 (LOC_OS05G45220.1), LOC_Os01g53280.1 (LOC_OS01G53280.1)
   enzyme: ribosomal protein L9, N-terminal domain containing protein, expressed, encoded by LOC_Os05g45270.1 (LOC_OS05G45270.1)
   enzyme: 60S ribosomal protein L28, putative, expressed, encoded by LOC_Os05g46430.1 (LOC_OS05G46430.1), LOC_Os01g51020.1 (LOC_OS01G51020.1), LOC_Os02g57540.1 (LOC_OS02G57540.1)
   enzyme: 39S ribosomal protein L12, mitochondrial precursor, putative, expressed, encoded by LOC_Os05g48050.1 (LOC_OS05G48050.1)
   enzyme: 60S ribosomal protein L33-B, putative, expressed, encoded by LOC_Os05g48220.1 (LOC_OS05G48220.1), LOC_Os05g48310.1 (LOC_OS05G48310.1), LOC_Os02g54470.1 (LOC_OS02G54470.1)
   enzyme: 50S ribosomal protein L21, mitochondrial precursor, putative, expressed, encoded by LOC_Os05g48410.1 (LOC_OS05G48410.1)
   enzyme: phenylalanine-tRNA ligase, encoded by LOC_Os05g48510.1 (LOC_OS05G48510.1), LOC_Os04g23820.1 (LOC_OS04G23820.1), LOC_Os02g04700.1 (LOC_OS02G04700.1), LOC_Os02g46130.1 (LOC_OS02G46130.1), LOC_Os01g06020.1 (LOC_OS01G06020.1), LOC_Os12g34860.1 (LOC_OS12G34860.1)
   enzyme: interferon-induced guanylate-binding protein 2, putative, expressed, encoded by LOC_Os05g48860.1 (LOC_OS05G48860.1)
   enzyme: eukaryotic translation initiation factor 3 subunit 7, putative, expressed, encoded by LOC_Os05g49150.1 (LOC_OS05G49150.1)
   enzyme: DNA binding protein, putative, expressed, encoded by LOC_Os05g49700.1 (LOC_OS05G49700.1), LOC_Os04g32620.1 (LOC_OS04G32620.1)
   enzyme: GTP-binding nuclear protein Ran-A1, putative, expressed, encoded by LOC_Os05g49890.1 (LOC_OS05G49890.1)
   enzyme: alcohol dehydrogenase, zinc-dependent, encoded by LOC_Os05g49970.1 (LOC_OS05G49970.1)
   enzyme: protein binding protein, putative, expressed, encoded by LOC_Os05g50990.1 (LOC_OS05G50990.1)
   enzyme: eukaryotic translation initiation factor 5B, putative, expressed, encoded by LOC_Os05g51500.1 (LOC_OS05G51500.1), LOC_Os12g31880.1 (LOC_OS12G31880.1)
   enzyme: RING-H2 finger protein ATL2D precursor, putative, expressed, encoded by LOC_Os05g51780.1 (LOC_OS05G51780.1)
   enzyme: aminoacyl-tRNA hydrolase, putative, encoded by LOC_Os05g51800.1 (LOC_OS05G51800.1)
   enzyme: tRNA (guanine-N(1)-)-methyltransferase, putative, expressed, encoded by LOC_Os04g02150.1 (LOC_OS04G02150.1)
   enzyme: elongation factor 2, putative, expressed, encoded by LOC_Os04g02820.1 (LOC_OS04G02820.1), LOC_Os01g52470.1 (LOC_OS01G52470.1), LOC_Os01g53900.1 (LOC_OS01G53900.1), LOC_Os02g32030.1 (LOC_OS02G32030.1)
   enzyme: alpha-amylase, encoded by LOC_Os01g51754.1 (LOC_OS01G51754.1)
   enzyme: retrotransposon, putative, centromere-specific, encoded by LOC_Os04g10370.1 (LOC_OS04G10370.1)
   enzyme: amidase, putative, expressed, encoded by LOC_Os04g10460.1 (LOC_OS04G10460.1)
   enzyme: chloroplast 50S ribosomal protein L2, putative, expressed, encoded by LOC_Os04g16771.1 (LOC_OS04G16771.1)
   enzyme: DNA-directed RNA polymerase alpha chain, putative, expressed, encoded by LOC_Os04g16790.1 (LOC_OS04G16790.1)
   enzyme: eukaryotic peptide chain release factor GTP-binding subunit, putative, expressed, encoded by LOC_Os04g20220.1 (LOC_OS04G20220.1), LOC_Os02g25870.1 (LOC_OS02G25870.1)
   enzyme: 40S ribosomal protein S27, putative, expressed, encoded by LOC_Os04g27860.1 (LOC_OS04G27860.1), LOC_Os04g32710.1 (LOC_OS04G32710.1), LOC_Os02g27769.1 (LOC_OS02G27769.1)
   enzyme: 40S ribosomal protein S8, putative, expressed, encoded by LOC_Os04g28180.1 (LOC_OS04G28180.1), LOC_Os02g28810.1 (LOC_OS02G28810.1)
   enzyme: 60S ribosomal protein L35, putative, expressed, encoded by LOC_Os04g30730.1 (LOC_OS04G30730.1), LOC_Os02g30050.1 (LOC_OS02G30050.1)
   enzyme: 3-oxoacyl-[acyl-carrier protein] reductase, encoded by LOC_Os04g30760.1 (LOC_OS04G30760.1)
   enzyme: eukaryotic translation initiation factor 3 subunit 3, putative, expressed, encoded by LOC_Os04g30780.1 (LOC_OS04G30780.1)
   enzyme: EMB1688, putative, expressed, encoded by LOC_Os04g31270.1 (LOC_OS04G31270.1)
   enzyme: nodulin-like protein, putative, expressed, encoded by LOC_Os04g31924.1 (LOC_OS04G31924.1)
   enzyme: unnamed (annotated "TRNA-CHARGING-PWY"), encoded by LOC_Os01g54020.1 (LOC_OS01G54020.1), LOC_Os02g33500.1 (LOC_OS02G33500.1), LOC_Os10g26130.1 (LOC_OS10G26130.1)
   enzyme: 40S ribosomal protein S14, putative, expressed, encoded by LOC_Os04g33750.1 (LOC_OS04G33750.1), LOC_Os02g06700.1 (LOC_OS02G06700.1), LOC_Os02g33140.1 (LOC_OS02G33140.1)
   enzyme: extensin precursor, putative, expressed, encoded by LOC_Os04g34170.1 (LOC_OS04G34170.1)
   enzyme: 40S ribosomal protein S10, putative, expressed, encoded by LOC_Os04g35090.1 (LOC_OS04G35090.1), LOC_Os01g73160.1 (LOC_OS01G73160.1), LOC_Os02g34460.1 (LOC_OS02G34460.1)
   enzyme: auxin response factor 1, putative, expressed, encoded by LOC_Os04g36054.1 (LOC_OS04G36054.1), LOC_Os02g35140.1 (LOC_OS02G35140.1)
   enzyme: aldose 1-epimerase, encoded by LOC_Os04g38530.1 (LOC_OS04G38530.1)
   enzyme: plastid-specific 30S ribosomal protein 3, chloroplast precursor, putative, expressed, encoded by LOC_Os04g38750.1 (LOC_OS04G38750.1)
   enzyme: major latex protein 22, putative, expressed, encoded by LOC_Os04g39150.1 (LOC_OS04G39150.1)
   enzyme: 60S ribosomal protein L6, putative, expressed, encoded by LOC_Os04g39700.1 (LOC_OS04G39700.1), LOC_Os02g37862.1 (LOC_OS02G37862.1)
   enzyme: multidrug resistance protein 13, putative, expressed, encoded by LOC_Os04g40570.1 (LOC_OS04G40570.1)
   enzyme: ribosome recycling factor, putative, expressed, encoded by LOC_Os04g41300.1 (LOC_OS04G41300.1)
   enzyme: serine/threonine-protein kinase GCN2, putative, encoded by LOC_Os04g41530.1 (LOC_OS04G41530.1)
   enzyme: peroxidase, encoded by LOC_Os04g42100.1 (LOC_OS04G42100.1)
   enzyme: eukaryotic initiation factor iso-4F subunit p82-34, putative, expressed, encoded by LOC_Os04g42140.1 (LOC_OS04G42140.1), LOC_Os02g39840.1 (LOC_OS02G39840.1)
   enzyme: 60S ribosomal protein L23a, putative, expressed, encoded by LOC_Os04g42270.1 (LOC_OS04G42270.1)
   enzyme: 50S ribosomal protein L13, chloroplast precursor, putative, expressed, encoded by LOC_Os01g54540.1 (LOC_OS01G54540.1)
   enzyme: 60 ribosomal protein L14, putative, expressed, encoded by LOC_Os04g43540.1 (LOC_OS04G43540.1), LOC_Os02g40880.1 (LOC_OS02G40880.1)
   enzyme: NAC domain-containing protein 21/22, putative, expressed, encoded by LOC_Os04g43560.1 (LOC_OS04G43560.1)
   enzyme: MIF4G domain containing protein, encoded by LOC_Os04g44220.1 (LOC_OS04G44220.1)
   enzyme: elongation factor G, chloroplast precursor, putative, expressed, encoded by LOC_Os04g45490.1 (LOC_OS04G45490.1)
   enzyme: fibroin heavy chain precursor, putative, encoded by LOC_Os04g46110.1 (LOC_OS04G46110.1)
   enzyme: UDP-galactopyranose mutase, encoded by LOC_Os04g48400.1 (LOC_OS04G48400.1)
   enzyme: copper chaperone for superoxide dismutase, putative, expressed, encoded by LOC_Os04g48410.1 (LOC_OS04G48410.1)
   enzyme: HBS1-like protein, putative, expressed, encoded by LOC_Os04g50870.1 (LOC_OS04G50870.1), LOC_Os04g58140.1 (LOC_OS04G58140.1), LOC_Os01g02720.1 (LOC_OS01G02720.1)
   enzyme: 60S ribosomal protein L12, putative, expressed, encoded by LOC_Os04g50990.1 (LOC_OS04G50990.1), LOC_Os02g47140.1 (LOC_OS02G47140.1)
   enzyme: 60S ribosomal protein L7-2, putative, expressed, encoded by LOC_Os04g51630.1 (LOC_OS04G51630.1)
   enzyme: zinc finger domain, LSD1 subclass family protein, expressed, encoded by LOC_Os04g52040.1 (LOC_OS04G52040.1)
   enzyme: coatomer subunit epsilon, putative, expressed, encoded by LOC_Os04g52270.1 (LOC_OS04G52270.1)
   enzyme: 40S ribosomal protein S11, putative, encoded by LOC_Os04g52354.1 (LOC_OS04G52354.1)
   enzyme: nucleolin, putative, expressed, encoded by LOC_Os04g52960.1 (LOC_OS04G52960.1)
   enzyme: GTP-binding protein typA/bipA, putative, expressed, encoded by LOC_Os01g54910.1 (LOC_OS01G54910.1)
   enzyme: glutamyl-tRNA, putative, expressed, encoded by LOC_Os04g55050.1 (LOC_OS04G55050.1)
   enzyme: dehydration responsive element binding protein, putative, expressed, encoded by LOC_Os04g55520.1 (LOC_OS04G55520.1)
   enzyme: glycosyltransferase, putative, expressed, encoded by LOC_Os04g55670.1 (LOC_OS04G55670.1)
   enzyme: protein pelota, putative, expressed, encoded by LOC_Os04g56480.1 (LOC_OS04G56480.1)
   enzyme: cell division protein ftsZ homolog, chloroplast precursor, putative, expressed, encoded by LOC_Os04g56970.1 (LOC_OS04G56970.1)
   enzyme: cysteine protease 1 precursor, putative, expressed, encoded by LOC_Os04g57440.1 (LOC_OS04G57440.1)
   enzyme: transportin-2, putative, expressed, encoded by LOC_Os04g59494.1 (LOC_OS04G59494.1)
   enzyme: plasma membrane ATPase 1, putative, expressed, encoded by LOC_Os03g01120.1 (LOC_OS03G01120.1)
   enzyme: tubulin beta-2 chain, putative, expressed, encoded by LOC_Os03g01530.1 (LOC_OS03G01530.1)
   enzyme: 40S ribosomal protein S17, putative, expressed, encoded by LOC_Os03g01900.1 (LOC_OS03G01900.1)
   enzyme: 50S ribosomal protein L11, chloroplast precursor, putative, expressed, encoded by LOC_Os03g03020.1 (LOC_OS03G03020.1)
   enzyme: 50S ribosomal protein L5, chloroplast precursor, putative, expressed, encoded by LOC_Os03g03360.1 (LOC_OS03G03360.1)
   enzyme: inhibitor of growth protein 5, putative, expressed, encoded by LOC_Os03g04980.1 (LOC_OS03G04980.1)
   enzyme: 40S ribosomal protein S9, putative, expressed, encoded by LOC_Os03g05980.1 (LOC_OS03G05980.1), LOC_Os03g26229.1 (LOC_OS03G26229.1), LOC_Os11g38949.1 (LOC_OS11G38949.1), LOC_Os11g38959.1 (LOC_OS11G38959.1)
   enzyme: glycerol-3-phosphate acyltransferase 8, putative, encoded by LOC_Os03g07060.1 (LOC_OS03G07060.1)
   enzyme: ribosomal protein L32 containing protein, expressed, encoded by LOC_Os03g07290.1 (LOC_OS03G07290.1), LOC_Os10g26690.1 (LOC_OS10G26690.1)
   enzyme: 50S ribosomal protein L18, chloroplast precursor, putative, expressed, encoded by LOC_Os03g07340.1 (LOC_OS03G07340.1), LOC_Os03g61260.1 (LOC_OS03G61260.1)
   enzyme: elongation factor 1-alpha, putative, expressed, encoded by LOC_Os03g08010.1 (LOC_OS03G08010.1), LOC_Os03g08020.1 (LOC_OS03G08020.1), LOC_Os03g08050.1 (LOC_OS03G08050.1), LOC_Os03g08060.1 (LOC_OS03G08060.1)
   enzyme: ZIM motif family protein, expressed, encoded by LOC_Os03g08310.1 (LOC_OS03G08310.1)
   enzyme: chloroplast 30S ribosomal protein S10, putative, expressed, encoded by LOC_Os03g10060.1 (LOC_OS03G10060.1)
   enzyme: 40S ribosomal protein S3a, putative, expressed, encoded by LOC_Os03g10340.1 (LOC_OS03G10340.1), LOC_Os02g18550.1 (LOC_OS02G18550.1), LOC_Os12g21798.1 (LOC_OS12G21798.1)
   enzyme: MFP1 attachment factor 1, putative, expressed, encoded by LOC_Os03g11060.1 (LOC_OS03G11060.1)
   enzyme: tubulin alpha-2 chain, putative, expressed, encoded by LOC_Os03g11970.1 (LOC_OS03G11970.1)
   enzyme: 50S ribosomal protein L15, chloroplast precursor, putative, expressed, encoded by LOC_Os03g12020.1 (LOC_OS03G12020.1)
   enzyme: NHP2-like protein 1, putative, expressed, encoded by LOC_Os03g13800.1 (LOC_OS03G13800.1)
   enzyme: eukaryotic translation initiation factor 4E type 3, putative, expressed, encoded by LOC_Os03g15590.1 (LOC_OS03G15590.1)
   enzyme: 50S ribosomal protein L4, chloroplast precursor, putative, expressed, encoded by LOC_Os03g15870.1 (LOC_OS03G15870.1)
   enzyme: rp1-like protein, putative, expressed, encoded by LOC_Os01g57280.1 (LOC_OS01G57280.1)
   enzyme: serine/arginine repetitive matrix protein 1, putative, expressed, encoded by LOC_Os03g16369.1 (LOC_OS03G16369.1)
   enzyme: 50S ribosomal protein L10, putative, expressed, encoded by LOC_Os03g17580.1 (LOC_OS03G17580.1)
   enzyme: eukaryotic translation initiation factor 2 alpha subunit, putative, expressed, encoded by LOC_Os03g18510.1 (LOC_OS03G18510.1)
   enzyme: 30S ribosomal protein S1, chloroplast precursor, putative, expressed, encoded by LOC_Os03g20100.1 (LOC_OS03G20100.1)
   enzyme: chloroplast 50S ribosomal protein L14, putative, expressed, encoded by LOC_Os01g57950.1 (LOC_OS01G57950.1)
   enzyme: 60S ribosomal protein L10, putative, expressed, encoded by LOC_Os03g21470.1 (LOC_OS03G21470.1)
   enzyme: eukaryotic translation initiation factor 2 beta subunit, putative, expressed, encoded by LOC_Os03g21550.1 (LOC_OS03G21550.1)
   enzyme: 60S ribosomal protein L19-3, putative, expressed, encoded by LOC_Os03g21940.1 (LOC_OS03G21940.1), LOC_Os03g38260.1 (LOC_OS03G38260.1)
   enzyme: ultraviolet-B-repressible protein, putative, expressed, encoded by LOC_Os03g22370.1 (LOC_OS03G22370.1)
   enzyme: ABH1, putative, expressed, encoded by LOC_Os03g22570.1 (LOC_OS03G22570.1)
   enzyme: aminoacyl-tRNA hydrolase, encoded by LOC_Os03g22610.1 (LOC_OS03G22610.1), LOC_Os01g04130.1 (LOC_OS01G04130.1)
   enzyme: 50S ribosomal protein L6, putative, expressed, encoded by LOC_Os03g24020.1 (LOC_OS03G24020.1), LOC_Os03g54040.1 (LOC_OS03G54040.1)
   enzyme: protein translation factor SUI1 homolog 2, putative, expressed, encoded by LOC_Os01g58220.1 (LOC_OS01G58220.1)
   enzyme: ribosomal protein S11 containing protein, expressed, encoded by LOC_Os03g26860.1 (LOC_OS03G26860.1)
   enzyme: elongation factor 1-delta 2, putative, expressed, encoded by LOC_Os03g29260.1 (LOC_OS03G29260.1)
   enzyme: 60S ribosomal protein L27a-3, putative, expressed, encoded by LOC_Os03g29460.1 (LOC_OS03G29460.1), LOC_Os02g07890.1 (LOC_OS02G07890.1)
   enzyme: transcription initiation factor TFIID subunit 9B, putative, expressed, encoded by LOC_Os03g29470.1 (LOC_OS03G29470.1)
   enzyme: NAP16kDa protein, putative, expressed, encoded by LOC_Os03g30430.1 (LOC_OS03G30430.1)
   enzyme: 40S ribosomal protein S19, putative, expressed, encoded by LOC_Os03g31090.1 (LOC_OS03G31090.1)
   enzyme: retrotransposon protein, putative, Ty1-copia subclass
